MapMan bin: Photosynthesis > calvin cycle > ribulose-1,5-bisphosphat carboxylase/oxygenase (RuBisCo) activity > RuBisCo assembly > auxiliary co-chaperone (CPN10)
Species: Solanum lycopersicum
Database: MapMan bin assignment (PLAZA 5.0)
Identifier: 1.2.1.2.3
Parent bin: Photosynthesis > calvin cycle > ribulose-1,5-bisphosphat carboxylase/oxygenase (RuBisCo) activity > RuBisCo assembly

Genes assigned to this bin (1):
- LOC101246758 (10 kDa chaperonin 1, chloroplastic)
